monoacylglycerol metabolism (yeast) in Minicystis rosea
Subsystem of Minicystis-rosea (paromita98/RECONSTRUCTION-OF-GENOME-SCALE-METABOLIC-MODEL), a genome-scale metabolic model of Minicystis rosea. It holds 4 reactions.

1. 1-acylglycerol acylhydrolase, EC 3.1.1.23
   H2O + Glyceride <-> H+ + Glycerol + Carboxylic acid  (cytosol)

2. 2-acylglycerol acylhydrolase, EC 3.1.1.23
   H2O + 2-Glyceride <-> H+ + Glycerol + Carboxylic acid  (cytosol)

3. Acyl-CoA:2-acylglycerol O-acyltransferase, EC 2.3.1.22
   2-Glyceride + Acyl-CoA -> H+ + CoA + 1,2-Diacyl-sn-glycerol  (cytosol)

4. Acyl-CoA:2-acylglycerol O-acyltransferase, EC 2.3.1.22
   Glyceride + Acyl-CoA -> H+ + CoA + 1,2-Diacyl-sn-glycerol  (cytosol)